MapMan bin: Protein biosynthesis > ribosome biogenesis > rRNA biosynthesis > post-transcriptional rRNA modification > methylation > rRNA guanosine methyltransferase (RID2/Bud23/WBSCR22)
Species: Oryza sativa ssp. indica
Database: MapMan bin assignment (PLAZA 5.0)
Identifier: 17.1.1.2.1.4
Parent bin: Protein biosynthesis > ribosome biogenesis > rRNA biosynthesis > post-transcriptional rRNA modification > methylation

Genes assigned to this bin (1):
- OsR498G0204964700.01
